# Protein homeostasis > proteolysis > metallopeptidase activities > FtsH endopeptidase activities > FtsH mitochondrial protease complexes > FtsH3/10 matrix-AAA protease heterodimers > component prohibitin

Organism: Erigeron canadensis
Source: MapMan bin assignment (PLAZA 5.0)

Genes assigned to this bin (1):
- ECA234G3699

Identifier: 19.4.5.8.1.2.2
Parent bin: Protein homeostasis > proteolysis > metallopeptidase activities > FtsH endopeptidase activities > FtsH mitochondrial protease complexes > FtsH3/10 matrix-AAA protease heterodimers
